Organism: Vanilla planifolia
Source: MapMan bin assignment (PLAZA 5.0)

Genes assigned to this bin (2):
- HPP92_008658
- HPP92_023174

MapMan bin: Phytohormone action > brassinosteroid > conjugation and degradation > brassinosteroid hydroxylase (CYP72B)
Identifier: 11.3.3.2
Parent bin: Phytohormone action > brassinosteroid > conjugation and degradation
